2025493.29 (emmamglass/ProbioticsAndWomensHealth): Glutathione metabolism
Organism: Blautia hominis
10 reactions and 10 genes.
The model file names no subsystems; reactions are grouped by the subsystem or pathway that their identifiers have in BiGG, VMH, KEGG or MetaCyc, so a group may be only a fragment of its pathway.
Identifiers like llm:llmg_2331 are KEGG genes, often of other species, which seem to stand in for this genome's matching genes.

1. Glutathione Reductase (Nadph) (rxn32133_c), EC 1.6.4.2, 1.8.1.7
   Oxidized glutathione + NADPH + H+ <-> NADP + 2 GSH  (cytosol)
   Genes: llm:llmg_2331

2. Glutathione:L-Amino-Acid 5-Glutamyltransferase (rxn05952_c), EC 2.3.2.2
   GSH + L-Amino acid <-> (5-L-Glutamyl)-L-amino acid + Cys-Gly  (cytosol)
   Genes: hpaz:K756_11830

3. L-cysteinylglycine dipeptidase (rxn32991_c), EC 3.4.11.1, 3.4.11.2, 3.4.11.23
   Cys-Gly + H2O <-> Glycine + L-Cysteine  (cytosol)
   Genes: bpro:PMF13cell1_04146 or byl:A4V09_23670 or nco:AAW31_09975 or bpro:PMF13cell1_01910

4. Cytosol Aminopeptidase (rxn31689_c), EC 3.4.11.1, 3.4.11.2, 3.4.11.23
   R-S-Cysteinylglycine + H2O <-> R-S-Alanine + Glycine  (cytosol)
   Genes: bpro:PMF13cell1_04146 or byl:A4V09_23670 or nco:AAW31_09975 or bpro:PMF13cell1_01910

5. Glutathione Gamma-Glutamylaminopeptidase (rxn33431_c), EC 2.3.2.2, 3.4.19.13
   H2O + GSH <-> L-Glutamate + Cys-Gly  (cytosol)
   Genes: hpaz:K756_11830

6. (5-Glutamyl)-peptide:amino-acid 5-glutamyltransferase (rxn11997_c), EC 2.3.2.2
   R-S-Glutathione + H2O <-> R-S-Cysteinylglycine + L-Glutamate  (cytosol)
   Genes: hpaz:K756_11830

7. (5-L-Glutamyl)-L-amino-acid 5-glutamyltransferase (cyclizing) (rxn06472_c), EC 2.3.2.4
   (5-L-Glutamyl)-L-amino acid <-> L-Amino acid + 5-Oxoproline  (cytosol)
   Genes: cct:CC1_08810

8. S-adenosylmethioninamine:cadaverine 3-aminopropyltransferase (rxn12049_c), EC 2.5.1.16
   Cadaverine + S-Adenosylmethioninamine <-> Aminopropylcadaverine + H+ + 5-Methylthioadenosine  (cytosol)
   Genes: blj:BLD_0231 or bpro:PMF13cell1_03254

9. Isocitrate Dehydrogenase (Nadp+) (rxn33806_c), EC 1.1.1.42
   NADP + Isocitrate -> NADPH + CO2 + 2-Oxoglutarate  (cytosol)
   Genes: byl:A4V09_07800

10. (5-L-Glutamyl)-L-amino-acid 5-glutamyltransferase (cyclizing) (rxn01981_c), EC 2.3.2.4
   gamma-Glutamylcysteine -> 5-Oxoproline + L-Cysteine  (cytosol)
   Genes: cct:CC1_08810